Organism: Pisum sativum
Source: MapMan bin assignment (PLAZA 5.0)

Genes assigned to this bin (3):
- Psat3g078240
- Psat0s3302g0040
- Psat4g218720

MapMan bin: Cell wall organisation > cutin and suberin > cuticular lipid formation > alkane-forming pathway > CER1-CER3 alkane-forming complex > aldehyde decarbonylase component CER1
Identifier: 21.9.1.7.1.1
Parent bin: Cell wall organisation > cutin and suberin > cuticular lipid formation > alkane-forming pathway > CER1-CER3 alkane-forming complex
